EMBL GEMs Ornithinibacillus scapharcae TW25: Inorganic Ion Transport and Metabolism
Organism: Ornithinibacillus scapharcae TW25
17 reactions and 4 genes.
The model file names no subsystems; reactions are grouped by the subsystem or pathway that their identifiers have in BiGG, VMH, KEGG or MetaCyc, so a group may be only a fragment of its pathway.

reaction | equation | compartment | EC | gene rule | PMID
Cadmium (+2) transport in via permease (no H+) | Cadmium [periplasm] -> Cadmium [cytosol] | several | - | WP_010098423.1 | -
Chloride transport out via proton antiport (2:1) (periplasm) | H+ [cytosol] + 2 Chloride [periplasm] -> 2 Chloride [cytosol] + H+ [periplasm] | several | - | - | -
Cobalt transport in via permease (no H+) | Co2+ [periplasm] -> Co2+ [cytosol] | several | - | WP_010098423.1 | -
Copper transport in via permease (no H+) | Cu2+ [periplasm] -> Cu2+ [cytosol] | several | - | WP_010098423.1 | -
Iron (II) transport via ABC system (periplasm) | ATP [cytosol] + H2O [cytosol] + Fe2+ [periplasm] -> ADP [cytosol] + Fe2+ [cytosol] + H+ [cytosol] + Phosphate [cytosol] | several | - | WP_010096316.1 | -
Iron (+2) transport in via permease (no H+) | Fe2+ [periplasm] -> Fe2+ [cytosol] | several | - | WP_010098423.1 | -
Iron (III) transport via ABC system (periplasm to cytoplasm) | ATP [cytosol] + H2O [cytosol] + Fe3+ [periplasm] -> ADP [cytosol] + Fe3+ [cytosol] + H+ [cytosol] + Phosphate [cytosol] | several | 3.6.3.30 | - | -
Enterochelin transport (secretion periplasm) | Enterochelin [periplasm] + H+ [periplasm] -> H+ [cytosol] + Enterochelin [extracellular space] | several | - | - | -
Magnesium (Mg+2) ABC transporter (ubtake, periplasm) | ATP [cytosol] + H2O [cytosol] + Magnesium [periplasm] -> ADP [cytosol] + H+ [cytosol] + Magnesium [cytosol] + Phosphate [cytosol] | several | 3.6.3.2 | WP_010095820.1 | -
Manganese transport in via permease (no H+) | Mn2+ [periplasm] -> Mn2+ [cytosol] | several | - | WP_010098423.1 | -
Molybdate transport via ABC system (periplasm) | ATP [cytosol] + H2O [cytosol] + Molybdate [periplasm] -> ADP [cytosol] + H+ [cytosol] + Molybdate [cytosol] + Phosphate [cytosol] | several | 3.6.3.29 | - | -
Sodium transport out via proton antiport (cytoplasm to periplasm) | Sodium [cytosol] + H+ [periplasm] -> H+ [cytosol] + Sodium [periplasm] | several | - | WP_010097642.1 | -
Ammonia reversible transport (periplasm) | Ammonium [periplasm] <-> Ammonium [cytosol] | several | - | none (spontaneous) | -
Nitrite transport in via proton symport, reversible (periplasm) | H+ [periplasm] + Nitrite [periplasm] <-> H+ [cytosol] + Nitrite [cytosol] | several | - | - | -
NO transport (diffusion) | Nitric oxide [periplasm] <-> Nitric oxide [cytosol] | several | - | none (spontaneous) | -
Sulfate transport in via proton symport (periplasm to cytoplasm) | H+ [periplasm] + Sulfate [periplasm] -> H+ [cytosol] + Sulfate [cytosol] | several | - | - | -
Zinc transport in via permease (no H+) | Zinc [periplasm] -> Zinc [cytosol] | several | - | WP_010098423.1 | -